Organism: Beta vulgaris subsp. vulgaris
Source: MapMan bin assignment (MapMan store resource 534)

Genes assigned to this bin (1):
- bv8_183330_tcon

MapMan bin: Coenzyme metabolism > iron-sulfur cluster assembly machinery > cytosolic CIA system > assembly phase > glutaredoxin maturation factor (GRXS17)
Identifier: 7.11.3.1.3
Parent bin: Coenzyme metabolism > iron-sulfur cluster assembly machinery > cytosolic CIA system > assembly phase
